Selenocysteinyl-tRNA(Sec) biosynthesis in Chlamydia serpentis

Class: Aminoacyl-tRNA biosynthesis. Proteins placed by automatic annotation (unreviewed entries).

Sub-pathway: L-seryl-tRNA(Sec) from L-serine and tRNA(Sec)
Step 1 of 1: serine--tRNA ligase (EC 6.1.1.11). Genes: serS (C10C_0840, A0A2R8FCC3)
  tRNA(Ser) + L-serine + ATP = L-seryl-tRNA(Ser) + AMP + diphosphate + H(+) [RHEA:12292]
  tRNA(Sec) + L-serine + ATP = L-seryl-tRNA(Sec) + AMP + diphosphate + H(+) [RHEA:42580]
